Cell cycle organisation > mitosis and meiosis > meiotic recombination > DNA strand exchange > RPA presynaptic filament assembly factor complex
Vanilla planifolia, MapMan bin assignment (PLAZA 5.0)

Identifier: 13.3.5.4.4
Parent bin: Cell cycle organisation > mitosis and meiosis > meiotic recombination > DNA strand exchange
Child terms with annotated genes: Cell cycle organisation > mitosis and meiosis > meiotic recombination > DNA strand exchange > RPA presynaptic filament assembly factor complex > component RPA1 (4); Cell cycle organisation > mitosis and meiosis > meiotic recombination > DNA strand exchange > RPA presynaptic filament assembly factor complex > component RPA2 (3); Cell cycle organisation > mitosis and meiosis > meiotic recombination > DNA strand exchange > RPA presynaptic filament assembly factor complex > component RPA3 (1)

Cell cycle organisation > mitosis and meiosis > meiotic recombination > DNA strand exchange > RPA presynaptic filament assembly factor complex > component RPA1 (4):
HPP92_012596, HPP92_014050, HPP92_019327, HPP92_014304

Cell cycle organisation > mitosis and meiosis > meiotic recombination > DNA strand exchange > RPA presynaptic filament assembly factor complex > component RPA2 (3):
HPP92_005459 HPP92_018566 HPP92_022513

Cell cycle organisation > mitosis and meiosis > meiotic recombination > DNA strand exchange > RPA presynaptic filament assembly factor complex > component RPA3 (1):
HPP92_016958
